EMBL GEMs Bacillus aidingensis DSM 18341: PHAs Metabolism
Organism: Bacillus aidingensis DSM 18341
4 reactions.
The model file names no subsystems; reactions are grouped by the subsystem or pathway that their identifiers have in BiGG, VMH, KEGG or MetaCyc, so a group may be only a fragment of its pathway.

1. 3 Hydroxyacyl ACPCoA Transacylase
   (R)-3-Hydroxydodecanoyl-[acyl-carrier protein] + CoA <=> Acyl carrier protein + (R)-3-Hydroxydodecanoyl-CoA  (cytosol)

2. 3 Hydroxyacyl ACPCoA Transacylase
   (R)-3-Hydroxyoctanoyl-[acyl-carrier protein] + CoA <=> Acyl carrier protein + (R)-Hydroxyoctanoyl-CoA  (cytosol)

3. 3R  3 Hydroxyacyl CoANADP oxidoreductase, EC 1.1.1.36
   3-Oxooctanoyl-CoA + H+ + NADPH <=> NADP+ + (R)-Hydroxyoctanoyl-CoA  (cytosol)

4. R  Hydroxyacyl CoANADP oxidoreductase
   3-Oxododecanoyl-CoA + H+ + NADPH <=> NADP+ + (R)-3-Hydroxydodecanoyl-CoA  (cytosol)